A KEGG organism pathway
Organism: Kangiella koreensis (Prokaryotes > Bacteria > other Gammaproteobacteria > Kangiella)
Genes are placed on KEGG's reference pathway by orthology. The organism may not use every step.

Reaction sequence 1 (genes listed for only part of it)
(1) Sulfur-carrier protein => Adenylyl-[sulfur-carrier protein]. Reaction R07459. No gene is listed for this step.
(2) Adenylyl-[sulfur-carrier protein] => Thiocarboxy-[sulfur-carrier protein]. Reaction R07461. No gene is listed for this step.
(3) New starting compound: L-Tyrosine => Iminoglycine. Reaction R10246. No gene is listed for this step.
(4) 1-Deoxy-D-xylulose 5-phosphate + Iminoglycine + Thiocarboxy-[sulfur-carrier protein] => 2-[(2R,5Z)-2-Carboxy-4-methylthiazol-5(2H)-ylidene]ethyl phosphate. 1-Deoxy-D-xylulose 5-phosphate + Iminoglycine + Thiocarboxy-[sulfur-carrier protein] <=> 2-[(2R,5Z)-2-Carboxy-4-methylthiazol-5(2H)-ylidene]ethyl phosphate + Sulfur-carrier protein + 2 H2O (R10247, EC 2.8.1.10). Catalysed by thiazole synthase: Kkor_0129.
(5) 2-[(2R,5Z)-2-Carboxy-4-methylthiazol-5(2H)-ylidene]ethyl phosphate => 2-(2-Carboxy-4-methylthiazol-5-yl)ethyl phosphate. Reaction R09977. No gene is listed for this step.
(6) New starting compound: Aminoimidazole ribotide => 4-Amino-2-methyl-5-(phosphooxymethyl)pyrimidine. Aminoimidazole ribotide + S-Adenosyl-L-methionine <=> 4-Amino-2-methyl-5-(phosphooxymethyl)pyrimidine + 5'-Deoxyadenosine + L-Methionine + Formate + CO (R03472, EC 4.1.99.17). Catalysed by phosphomethylpyrimidine synthase: Kkor_0126.
(7) 4-Amino-2-methyl-5-(phosphooxymethyl)pyrimidine => 4-Amino-5-hydroxymethyl-2-methylpyrimidine diphosphate. ATP + 4-Amino-2-methyl-5-(phosphooxymethyl)pyrimidine <=> ADP + 4-Amino-5-hydroxymethyl-2-methylpyrimidine diphosphate (R04509, EC 2.7.4.7). Catalysed by hydroxymethylpyrimidine kinase / phosphomethylpyrimidine kinase / thiamine-phosphate diphosphorylase: Kkor_0130.
(8) 4-Amino-5-hydroxymethyl-2-methylpyrimidine diphosphate + 2-(2-Carboxy-4-methylthiazol-5-yl)ethyl phosphate => Thiamin monophosphate. 4-Amino-5-hydroxymethyl-2-methylpyrimidine diphosphate + 2-(2-Carboxy-4-methylthiazol-5-yl)ethyl phosphate <=> Thiamin monophosphate + Diphosphate + CO2 (R10712, EC 2.5.1.3). Catalysed by hydroxymethylpyrimidine kinase / phosphomethylpyrimidine kinase / thiamine-phosphate diphosphorylase: Kkor_0130.
(9) Thiamin monophosphate => Thiamin diphosphate. ATP + Thiamin monophosphate <=> ADP + Thiamin diphosphate (R00617, EC 2.7.4.16). Catalysed by thiamine-monophosphate kinase: Kkor_0476.

Reaction sequence 2 (genes listed for only part of it)
(1) 5-(2-Hydroxyethyl)-4-methylthiazole => 4-Methyl-5-(2-phosphooxyethyl)thiazole. Reaction R04448. No gene is listed for this step.
(2) New starting compound: 4-Amino-5-hydroxymethyl-2-methylpyrimidine => 4-Amino-2-methyl-5-(phosphooxymethyl)pyrimidine. ATP + 4-Amino-5-hydroxymethyl-2-methylpyrimidine <=> ADP + 4-Amino-2-methyl-5-(phosphooxymethyl)pyrimidine (R03471, EC 2.7.1.49). Catalysed by hydroxymethylpyrimidine kinase / phosphomethylpyrimidine kinase / thiamine-phosphate diphosphorylase: Kkor_0130.
(3) 4-Amino-2-methyl-5-(phosphooxymethyl)pyrimidine => 4-Amino-5-hydroxymethyl-2-methylpyrimidine diphosphate. Reaction R04509 (Kkor_0130), as in step 7 of reaction sequence 1.
(4) 4-Amino-5-hydroxymethyl-2-methylpyrimidine diphosphate + 4-Methyl-5-(2-phosphooxyethyl)thiazole => Thiamin monophosphate. 4-Amino-5-hydroxymethyl-2-methylpyrimidine diphosphate + 4-Methyl-5-(2-phosphooxyethyl)thiazole <=> Diphosphate + Thiamin monophosphate (R03223, EC 2.5.1.3). Catalysed by hydroxymethylpyrimidine kinase / phosphomethylpyrimidine kinase / thiamine-phosphate diphosphorylase: Kkor_0130.

Further reactions
Glycine => Iminoglycine. Glycine + Oxygen <=> Iminoglycine + Hydrogen peroxide (R07463, EC 1.4.3.19). Catalysed by glycine oxidase: Kkor_0127.
Thiamin monophosphate => Thiamine. Thiamin monophosphate + H2O <=> Thiamine + Orthophosphate (R02135, EC 3.1.3.100). Catalysed by ribosome biogenesis GTPase / thiamine phosphate phosphatase: Kkor_0510.
Thiamin diphosphate => Thiamin monophosphate. Thiamin diphosphate + H2O <=> Thiamin monophosphate + Orthophosphate (R00615, EC 3.6.1.-). Catalysed by ribosome biogenesis GTPase / thiamine phosphate phosphatase: Kkor_0510.
Thiamin diphosphate => Thiamin triphosphate. Thiamin diphosphate + ADP <=> Thiamin triphosphate + AMP (R11319, EC 2.7.4.3). Catalysed by adenylate kinase: Kkor_1039.
Thiamine => Thiamin monophosphate. ATP + Thiamine <=> ADP + Thiamin monophosphate (R02134, EC 2.7.1.89). Catalysed by thiamine kinase: Kkor_1157.
D-Glyceraldehyde 3-phosphate + Pyruvate => 1-Deoxy-D-xylulose 5-phosphate. Pyruvate + D-Glyceraldehyde 3-phosphate <=> 1-Deoxy-D-xylulose 5-phosphate + CO2 (R05636, EC 2.2.1.7). Catalysed by 1-deoxy-D-xylulose-5-phosphate synthase: Kkor_0483.
[Enzyme]-cysteine + L-Cysteine => [Enzyme]-S-sulfanylcysteine. [Enzyme]-cysteine + L-Cysteine <=> [Enzyme]-S-sulfanylcysteine + L-Alanine (R07460, EC 2.8.1.7). Catalysed by cysteine desulfurase: Kkor_1506.

Compounds on the reference map, across all species
NAD+; Pyridoxal phosphate; Pyruvate; Glycine; Thiamin diphosphate; L-Tyrosine; L-Cysteine; D-Glyceraldehyde 3-phosphate; Thiamine; Thiamin monophosphate; 4-Amino-5-hydroxymethyl-2-methylpyrimidine; Thiamine acetic acid; Thiamin triphosphate; Aminoimidazole ribotide; 5-(2-Hydroxyethyl)-4-methylthiazole; 4-Methyl-5-(2-phosphooxyethyl)thiazole; 4-Amino-2-methyl-5-(phosphooxymethyl)pyrimidine; 4-Amino-5-hydroxymethyl-2-methylpyrimidine diphosphate; Thiamine aldehyde; 1-Deoxy-D-xylulose 5-phosphate; Iminoglycine; Sulfur-carrier protein; [Enzyme]-cysteine; [Enzyme]-S-sulfanylcysteine; Adenylyl-[sulfur-carrier protein]; Thiocarboxy-[sulfur-carrier protein]; N-Formyl-4-amino-5-aminomethyl-2-methylpyrimidine; 2-[(2R,5Z)-2-Carboxy-4-methylthiazol-5(2H)-ylidene]ethyl phosphate; 2-(2-Carboxy-4-methylthiazol-5-yl)ethyl phosphate; 4-Amino-5-aminomethyl-2-methylpyrimidine; ADP-5-ethyl-4-methylthiazole-2-carboxylate

Name of this pathway: Thiamine metabolism - Kangiella koreensis
KEGG pathway kko00730
Class: Metabolism > Metabolism of cofactors and vitamins

Related pathways
Glycolysis / Gluconeogenesis; Purine metabolism; Glycine, serine and threonine metabolism; Cysteine and methionine metabolism; Phenylalanine, tyrosine and tryptophan biosynthesis; Vitamin B6 metabolism
